Protein translocation > mitochondrion > inner mitochondrion membrane TIM translocation system
Sorghum bicolor, MapMan bin assignment (PLAZA 5.0)

Identifier: 23.2.3
Parent bin: Protein translocation > mitochondrion
Child terms with annotated genes: Protein translocation > mitochondrion > inner mitochondrion membrane TIM translocation system > component Pam16 (3); Protein translocation > mitochondrion > inner mitochondrion membrane TIM translocation system > component Pam18 (3); Protein translocation > mitochondrion > inner mitochondrion membrane TIM translocation system > component Tim44 (1); Protein translocation > mitochondrion > inner mitochondrion membrane TIM translocation system > component Tim17 (6); Protein translocation > mitochondrion > inner mitochondrion membrane TIM translocation system > component Tim23 (4); Protein translocation > mitochondrion > inner mitochondrion membrane TIM translocation system > component Tim21 (1); Protein translocation > mitochondrion > inner mitochondrion membrane TIM translocation system > phosphatase component Tim50 (2); Protein translocation > mitochondrion > inner mitochondrion membrane TIM translocation system > component B14-7 (2)

Protein translocation > mitochondrion > inner mitochondrion membrane TIM translocation system > component Pam16 (3):
- LOC8056157 (mitochondrial import inner membrane translocase subunit PAM16 like 2)
- LOC8067409 (mitochondrial import inner membrane translocase subunit PAM16 like 2)
- LOC8077395 (mitochondrial import inner membrane translocase subunit PAM16 like 2)

Protein translocation > mitochondrion > inner mitochondrion membrane TIM translocation system > component Pam18 (3):
LOC8059118, LOC8084164, LOC110436961

Protein translocation > mitochondrion > inner mitochondrion membrane TIM translocation system > component Tim44 (1):
- LOC8084980 (mitochondrial import inner membrane translocase subunit TIM44-2)

Protein translocation > mitochondrion > inner mitochondrion membrane TIM translocation system > component Tim17 (6):
LOC110430475, LOC8060661, LOC8069835, LOC8069836, LOC8070018, LOC8084091

Protein translocation > mitochondrion > inner mitochondrion membrane TIM translocation system > component Tim23 (4):
LOC8056611, LOC8078004, LOC8065152, LOC8073913

Protein translocation > mitochondrion > inner mitochondrion membrane TIM translocation system > component Tim21 (1):
LOC8054326

Protein translocation > mitochondrion > inner mitochondrion membrane TIM translocation system > phosphatase component Tim50 (2):
LOC8079233, LOC8080494

Protein translocation > mitochondrion > inner mitochondrion membrane TIM translocation system > component B14-7 (2):
- LOC8079387 (outer envelope pore protein 16-3, chloroplastic/mitochondrial)
- LOC8062033 (outer envelope pore protein 16-3, chloroplastic/mitochondrial)
